Organism: Psychrobacillus lasiicapitis. Proteins placed by automatic annotation (unreviewed entries).

Member: 6-carboxytetrahydropterin synthase (EC 4.1.2.50). Genes: queD (FG382_11815, A0A544T6X8)
  7,8-dihydroneopterin 3'-triphosphate + H2O = 6-carboxy-5,6,7,8-tetrahydropterin + triphosphate + acetaldehyde + 2 H(+) [RHEA:27966]
Member: 7-carboxy-7-deazaguanine synthase (EC 4.3.99.3). Genes: queE (FG382_11820, A0A544T6Y1)
  6-carboxy-5,6,7,8-tetrahydropterin + H(+) = 7-carboxy-7-carbaguanine + NH4(+) [RHEA:27974]
Member: 7-cyano-7-deazaguanine synthase (EC 6.3.4.20). Genes: queC (FG382_11810, A0A544T6X9)
  7-carboxy-7-carbaguanine + NH4(+) + 2 ATP = 7-cyano-7-carbaguanine + 2 AMP + 2 diphosphate + 2 H(+) [RHEA:27982]

Pathway: 7-cyano-7-deazaguanine biosynthesis (purine metabolism) in Psychrobacillus lasiicapitis.
